Steroid biosynthesis - Drosophila mojavensis
KEGG pathway dmo00100
Organism: Drosophila mojavensis (Eukaryotes > Animals > Insects > Diptera)
Derived from the reference map by orthology, which does not show that the pathway is active here.
Class: Metabolism > Lipid metabolism

[Reactions]
- 4,4-Dimethyl-5alpha-cholesta-8,14,24-trien-3beta-ol => 14-Demethyllanosterol. 14-Demethyllanosterol + NADP+ <=> 4,4-Dimethyl-5alpha-cholesta-8,14,24-trien-3beta-ol + NADPH + H+ (R05639, EC 1.3.1.70). Catalysed by Delta14-sterol reductase (lamin-B receptor): Dmoj_GI18730.
- Cholesterol <=> Cholesterol ester. Acyl-CoA + Cholesterol <=> CoA + Cholesterol ester (R01461, EC 2.3.1.26). Catalysed by sterol O-acyltransferase: Dmoj_GI24769.
- Cholesterol ester => Cholesterol. Cholesterol ester + H2O <=> Cholesterol + Fatty acid (R01462, EC 3.1.1.13). Catalysed by lysosomal acid lipase/cholesteryl ester hydrolase: Dmoj_GI17823, Dmoj_GI17835, Dmoj_GI17836, Dmoj_GI20878, Dmoj_GI23249, Dmoj_GI23315, Dmoj_GI23381; bile salt-stimulated lipase: Dmoj_GI25494.

[Other genes on the map]
- Dmoj_GI17834: uncharacterized protein, isoform
- Dmoj_GI23337: uncharacterized protein, isoform
